Organism: Physcomitrium patens
Source: MapMan bin assignment (MapMan store resource 542)

Genes assigned to this bin (2):
- pp3c13_5350v3.1
- pp3c13_5320v3.1

MapMan bin: Redox homeostasis > thiol-based redox regulation > thioredoxin activities > atypical thioredoxin (ACHT)
Identifier: 10.4.3.5
Parent bin: Redox homeostasis > thiol-based redox regulation > thioredoxin activities
